4-hydroxyphenylpyruvate biosynthesis

Organism: Kalanchoe fedtschenkoi
Source: KfedtschenkoiCyc enzyme list, placed on PMN pathways by enzyme name (computationally predicted pathway/genome database)

Reactions in order:
1. L-tyrosine + 2-oxoglutarate <=> 3-(4-hydroxyphenyl)pyruvate + L-glutamate (EC 2.6.1.1, 2.6.1.57, 2.6.1.5, 2.6.1.27; TYROSINE-AMINOTRANSFERASE-RXN)
   enzyme: tyrosine aminotransferase, encoded by Kaladp0008s0729, Kaladp0009s0030, Kaladp0009s0031, Kaladp0043s0305, Kaladp0090s0005, Kaladp0050s0147, Kaladp0039s0071, Kaladp0071s0468, Kaladp0953s0002, Kaladp0092s0119, Kaladp0192s0038, Kaladp0808s0032

Genes (12): Kaladp0008s0729, Kaladp0009s0030, Kaladp0009s0031, Kaladp0043s0305, Kaladp0090s0005, Kaladp0050s0147, Kaladp0039s0071, Kaladp0071s0468, Kaladp0953s0002, Kaladp0092s0119, Kaladp0192s0038, Kaladp0808s0032

Identifier: PWY-5886
Synonyms: 4-hydroxyphenylpyruvic acid biosynthesis
Pathway class: Aromatic Compound Biosynthesis
Part of: superpathway of plastoquinol biosynthesis
Evidence in the reference record: computational

Summary (from the reference record of this pathway):
The conversion of L-tyrosine to 3-(4-hydroxyphenyl)pyruvate by an aminotransferase is a common reaction, found in most organisms. In some organisms it is part of degradative pathways (as in L-tyrosine degradation I) while in others it is part of biosynthetic pathways (as in plastoquinol-9 biosynthesis I). 3-(4-hydroxyphenyl)pyruvate is an central precursor, which is used for the synthesis of primary metabolites such as plastoquinone-9 and vitamin E, both important quinones found in all oxygenic photosynthetic organisms, as well as secondary metabolites, such as rosmarinate.
